MapMan bin: Vesicle trafficking > post-Golgi trafficking > vesicle tethering > RAB-GTPase activities > D-class RAB GTPase
Species: Brassica rapa
Database: MapMan bin assignment (PLAZA 5.0)
Identifier: 22.3.4.1.4
Parent bin: Vesicle trafficking > post-Golgi trafficking > vesicle tethering > RAB-GTPase activities

Genes assigned to this bin (9):
- BraA08t33303Z
- BraA03t14140Z
- BraA06t27390Z
- BraA01t00903Z
- BraA09t37893Z
- BraA01t04164Z
- BraA03t12886Z
- BraA02t08105Z
- BraA09t42281Z
